Organism: Chondrus crispus
Source: MapMan bin assignment (Mercator4 X4, Ensembl Plants 39)

E1 component subcomplex (2):
CHC_T00008732001, CHC_T00008442001

E2 component (2):
- CHC_T00004322001 (hypothetical protein)
- CHC_T00007380001 (hypothetical protein)

E3 component (1):
CHC_T00010287001

Regulation (2):
- CHC_T00006845001 (hypothetical protein)
- CHC_T00008298001 (probable pyruvate dehydrogenase kinase)

MapMan bin: Cellular respiration > pyruvate oxidation > mitochondrial pyruvate dehydrogenase complex
Identifier: 2.2.1
Parent bin: Cellular respiration > pyruvate oxidation
Child terms with annotated genes: Cellular respiration > pyruvate oxidation > mitochondrial pyruvate dehydrogenase complex > E1 component subcomplex (2); Cellular respiration > pyruvate oxidation > mitochondrial pyruvate dehydrogenase complex > E2 component (2); Cellular respiration > pyruvate oxidation > mitochondrial pyruvate dehydrogenase complex > E3 component (1); Cellular respiration > pyruvate oxidation > mitochondrial pyruvate dehydrogenase complex > regulation (2)
